L-glutamine degradation I

Organism: Dioscorea rotundata
Source: DrotundataCyc enzyme list, placed on PMN pathways by enzyme name (computationally predicted pathway/genome database)

Steps:
1. L-glutamine + H2O => L-glutamate + ammonia + H+ (EC 3.5.1.38, 3.5.1.2; GLUTAMIN-RXN)
   enzyme: glutaminase, encoded by DRNTG_00685

Genes (1): DRNTG_00685

Identifier: GLUTAMINDEG-PWY
Pathway class: L-glutamine Degradation
Linked pathways: L-glutamate -> L-glutamate degradation II
Evidence in the reference record: experimental

Summary (from the reference record of this pathway):
General Background

L-glutamine is the amino group donor for many cellular biosynthetic reactions and serves as a storage reservoir of ammonia, playing an important role in nitrogen metabolism. In eukaryotes, L-glutamine is converted to L-glutamate by glutaminase, the enzyme responsible for L-glutamine catabolism. In plants, bacteria, and archaea, L-glutamine can also be converted to L-glutamate by the reversible glutamate synthase reaction, also known as GOGAT for glutamine: α-oxoglutarate aminotransferase (see pathway glutamine degradation II). [Voet04, Gottschalk86]

About This Pathway

Wild-type Escherichia coli K-12 grows only poorly on L-glutamine as the sole source of carbon, although mutants that gain the ability to utilize L-glutamine can be isolated easily [PMID 6115851]. In contrast, L-glutamine supports rapid growth as the sole source of nitrogen, although growth is biphasic with a transition in mid-log phase [PMID 12218022]. No mutants unable to utilize L-glutamine as the sole source of nitrogen have been identified.

Two enzymes able to degrade L-glutamine, glutaminase and glutaminase B, were purified from Escherichia coli B; no mutants were identified at the time, and thus the identity of the genes encoding them has not been established. Recently, two genes encoding glutaminases with properties resembling those of glutaminase A and B have been identified in Escherichia coli K-12 [PMID 18459799]. Reviewed in Reitzer, L., Catabolism of Amino Acids and Related Compounds, Module 3.4.7 [ECOSAL].
